L-histidine biosynthesis in Pseudodesulfovibrio aespoeensis Aspo-2

Class: Amino-acid biosynthesis. Proteins placed by automatic annotation (unreviewed entries).

Sub-pathway: L-histidine from 5-phospho-alpha-D-ribose 1-diphosphate
Step 1 of 9: ATP phosphoribosyltransferase (EC 2.4.2.17). Genes: hisG (Daes_3074, E6VZY4)
  1-(5-phospho-beta-D-ribosyl)-ATP + diphosphate = 5-phospho-alpha-D-ribose 1-diphosphate + ATP [RHEA:18473]
Step 3 of 9: phosphoribosyl-AMP cyclohydrolase (EC 3.5.4.19); phosphoribosyl-ATP diphosphatase (EC 3.6.1.31). Genes: hisI (Daes_3073, E6VZY3)
  1-(5-phospho-beta-D-ribosyl)-5'-AMP + H2O = 1-(5-phospho-beta-D-ribosyl)-5-[(5-phospho-beta-D-ribosylamino)methylideneamino]imidazole-4-carboxamide [RHEA:20049]
  1-(5-phospho-beta-D-ribosyl)-ATP + H2O = 1-(5-phospho-beta-D-ribosyl)-5'-AMP + diphosphate + H(+) [RHEA:22828]
Step 4 of 9: 1-(5-phosphoribosyl)-5-[(5-phosphoribosylamino)methylideneamino]imidazole-4-carboxamide isomerase (EC 5.3.1.16). Genes: hisA (Daes_2447, E6VUU4)
  1-(5-phospho-beta-D-ribosyl)-5-[(5-phospho-beta-D-ribosylamino)methylideneamino]imidazole-4-carboxamide = 5-[(5-phospho-1-deoxy-D-ribulos-1-ylimino)methylamino]-1-(5-phospho-beta-D-ribosyl)imidazole-4-carboxamide [RHEA:15469]
Step 5 of 9: imidazole glycerol-phosphate synthase (EC 4.3.2.10). Genes: Daes_1991 (E6VR20), hisF (Daes_1374, E6VVE4)
  5-[(5-phospho-1-deoxy-D-ribulos-1-ylimino)methylamino]-1-(5-phospho-beta-D-ribosyl)imidazole-4-carboxamide + L-glutamine = D-erythro-1-(imidazol-4-yl)glycerol 3-phosphate + 5-amino-1-(5-phospho-beta-D-ribosyl)imidazole-4-carboxamide + L-glutamate + H(+) [RHEA:24793]
Step 5 of 9: imidazole glycerol-phosphate synthase (EC 4.3.2.10); glutaminase (EC 3.5.1.2). Genes: hisH (Daes_1992, E6VR21), hisH (Daes_1375, E6VVE5)
  5-[(5-phospho-1-deoxy-D-ribulos-1-ylimino)methylamino]-1-(5-phospho-beta-D-ribosyl)imidazole-4-carboxamide + L-glutamine = D-erythro-1-(imidazol-4-yl)glycerol 3-phosphate + 5-amino-1-(5-phospho-beta-D-ribosyl)imidazole-4-carboxamide + L-glutamate + H(+) [RHEA:24793]
  L-glutamine + H2O = L-glutamate + NH4(+) [RHEA:15889]
Step 6 of 9: imidazoleglycerol-phosphate dehydratase (EC 4.2.1.19). Genes: hisB (Daes_2453, E6VUU9)
  D-erythro-1-(imidazol-4-yl)glycerol 3-phosphate = 3-(imidazol-4-yl)-2-oxopropyl phosphate + H2O [RHEA:11040]
Step 7 of 9: histidinol-phosphate transaminase (EC 2.6.1.9). Genes: Daes_2857 (E6VY39), hisC (Daes_3018, E6VZD9)
  L-histidinol phosphate + 2-oxoglutarate = 3-(imidazol-4-yl)-2-oxopropyl phosphate + L-glutamate [RHEA:23744]
Step 9 of 9: histidinol dehydrogenase (EC 1.1.1.23). Genes: hisD (Daes_1231, E6VU52)
  L-histidinol + 2 NAD(+) + H2O = L-histidine + 2 NADH + 3 H(+) [RHEA:20641]
